EMBL GEMs Erwinia iniecta B120: Reactions with no subsystem
Organism: Erwinia iniecta B120
14 reactions and 17 genes.

1. Flavodoxin reductase (NADPH), EC 1.19.1.1, 1.19.1.
   H+ + NADPH + Flavodoxin (oxidized) - obsolete -> NADP+ + Flavodoxin (reduced) - obsolete  (cytosol)
   Genes: (WP_052898846.1 and WP_072133183.1) or (WP_052899471.1 and WP_072133183.1) or (WP_052899477.1 and WP_052901723.1) or (WP_052899831.1 and WP_052901723.1)

2. Glutaredoxin reductase, EC 1.8.4.2
   Glutaredoxin (oxidized) + 2 Reduced glutathione -> Glutaredoxin (reduced) + Oxidized glutathione  (cytosol)
   Genes: WP_052896601.1 or WP_052898663.1 or WP_052901674.1 or WP_052901766.1 or WP_052902822.1

3. SCYSSL
   2 Reduced glutathione + S-Sulfo-L-cysteine <-> L-Cysteine + Oxidized glutathione + H+ + Sulfite  (cytosol)

4. Biomass reaction
   0.000215957 10-Formyltetrahydrofolate + 0.497466 L-Alanine + 0.000215957 S-Adenosyl-L-methionine + 0.286451 L-Arginine + 0.233442 L-Asparagine + 0.233442 L-Aspartate + 52.4155 ATP + 0.00504062 Calcium + 0.00504062 Chloride + 0.000557809 CoA + 9.68419e-05 Co2+ + 0.129292 CTP + 0.000686609 Cu2+ + 0.0886878 L-Cysteine + 0.0253397 DATP + 0.0261638 DCTP + 0.0261638 DGTP + 0.0253397 DTTP + 0.000215957 FAD + 0.00650293 Fe2+ + 0.00756142 Fe3+ + 0.254849 L-Glutamine + 0.254849 L-Glutamate + 0.59329 Glycine + 0.208303 GTP + 47.0666 H2O + 0.0917461 L-Histidine + 0.281354 L-Isoleucine + 0.189029 Potassium + 0.436303 L-Leucine + 0.332324 L-Lysine + 0.148832 L-Methionine + 0.00840103 Magnesium + 0.000215957 5,10-Methylenetetrahydrofolate + 0.000669178 Mn2+ + 9.68419e-05 Menaquinol 8 + 0.00177318 NAD+ + 0.000432883 NADP+ + 0.179414 L-Phenylalanine + 0.214074 L-Proline + 0.000215957 Pyridoxal 5'-phosphate + 0.000215957 Riboflavin + 0.208977 L-Serine + 0.004201 Sulfate + 0.000215957 5,6,7,8-Tetrahydrofolate + 0.000215957 Thiamine diphosphate + 0.245675 L-Threonine + 0.0550478 L-Tryptophan + 0.133541 L-Tyrosine + 0.0968419 Undecaprenyl-diphospho-N-acetylmuramoyl-(N-acetylglucosamine)-L-ala-D-glu-meso-2,6-diaminopimeloyl-D-ala-D-ala + 0.139553 UTP + 0.409798 L-Valine + 0.000330231 Zinc -> 52.2462 ADP + 52.2462 H+ + 52.242 Phosphate + 0.749462 Diphosphate  (cytosol)

5. Acetohydroxy acid isomeroreductase, EC 1.1.1.86
   (S)-2-Acetolactate + H+ + NADPH -> (R)-2,3-Dihydroxy-3-methylbutanoate + NADP+  (cytosol)
   Genes: WP_052900526.1

6. 3-ketoacyl-CoA thiolase, EC 2.3.1.9
   3-Oxohexanoyl-CoA + CoA -> Acetyl-CoA + Butanoyl-CoA  (cytosol)
   Genes: WP_052897161.1 or WP_052900620.1

7. 3-ketoacyl-CoA thiolase, EC 2.3.1.9
   3-Oxooctanoyl-CoA + CoA -> Acetyl-CoA + Hexanoyl-CoA (n-C6:0CoA)  (cytosol)
   Genes: WP_052897161.1 or WP_052900620.1

8. 3-ketoacyl-CoA thiolase, EC 2.3.1.9
   3-Oxodecanoyl-CoA + CoA -> Acetyl-CoA + Octanoyl-CoA (n-C8:0CoA)  (cytosol)
   Genes: WP_052897161.1 or WP_052900620.1

9. 3-ketoacyl-CoA thiolase, EC 2.3.1.9
   3-Oxododecanoyl-CoA + CoA -> Acetyl-CoA + Decanoyl-CoA (n-C10:0CoA)  (cytosol)
   Genes: WP_052897161.1 or WP_052900620.1

10. 3-ketoacyl-CoA thiolase, EC 2.3.1.9
   3-Oxotetradecanoyl-CoA + CoA -> Acetyl-CoA + Dodecanoyl-CoA (n-C12:0CoA)  (cytosol)
   Genes: WP_052897161.1 or WP_052900620.1

11. 3-ketoacyl-CoA thiolase, EC 2.3.1.9
   3-Oxohexadecanoyl-CoA + CoA -> Acetyl-CoA + Tetradecanoyl-CoA (n-C14:0CoA)  (cytosol)
   Genes: WP_052897161.1 or WP_052900620.1

12. Phosphonate hydrogenase (periplasm)
   H2O + Phosphonate -> H2 + Phosphate  (periplasm)
   Genes: WP_052897951.1

13. Succinyldiaminopimelate transaminase, EC 2.6.1.17
   L-Glutamate + N-Succinyl-2-L-amino-6-oxoheptanedioate -> 2-Oxoglutarate + N-Succinyl-LL-2,6-diaminoheptanedioate  (cytosol)
   Genes: WP_052901940.1

14. Xylose isomerase, EC 5.3.1.5
   D-Fructose -> D-Glucose  (cytosol)
   Genes: WP_052898046.1

Genes: WP_052898846.1, WP_072133183.1, WP_052899471.1, WP_052899477.1, WP_052901723.1, WP_052899831.1, WP_052896601.1, WP_052898663.1, WP_052901674.1, WP_052901766.1, WP_052902822.1, WP_052900526.1, WP_052897161.1, WP_052900620.1, WP_052897951.1, WP_052901940.1, WP_052898046.1